Protein homeostasis > ubiquitin-proteasome system > ubiquitin-fold protein conjugation > Cullin-based ubiquitylation complexes > CUL3-BTB E3 ubiquitin ligase complexes > BTB/POZ substrate adaptor activities > substate adaptor (FBL)
Beta vulgaris, MapMan bin assignment (PLAZA 5.0)

Identifier: 19.2.2.8.2.2.3
Parent bin: Protein homeostasis > ubiquitin-proteasome system > ubiquitin-fold protein conjugation > Cullin-based ubiquitylation complexes > CUL3-BTB E3 ubiquitin ligase complexes > BTB/POZ substrate adaptor activities

Genes assigned to this bin (1):
- EL10Ac7g16960
